Organism: Rattus norvegicus (translated from human by orthology)
Evidence: text mining, prediction, high-throughput screens or automatic expansion of pathway diagrams; not curated as such by hand

Text-mined or predicted regulation:
- Phosphorylation at Tyr26 by Src [Sparser; PMID 32965214]
- Phosphorylation at Tyr70 by Src [Sparser; PMID 32965214]

Target: Tln1
Identifier: G3V852